One subsystem of EMBL GEMs Aerococcus urinaehominis CCUG42038B, a genome-scale metabolic model of Aerococcus urinaehominis CCUG42038B: 20 reactions and 28 genes.
The model file names no subsystems; reactions are grouped by the subsystem or pathway that their identifiers have in BiGG, VMH, KEGG or MetaCyc, so a group may be only a fragment of its pathway.

1. Enolase, EC 4.2.1.11
   D-Glycerate 2-phosphate <=> H2O + Phosphoenolpyruvate  (cytosol)
   Genes: WP_067977500.1

2. Pyruvate kinase, EC 2.7.1.40
   ADP + H+ + Phosphoenolpyruvate => ATP + Pyruvate  (cytosol)
   Genes: WP_067977211.1 or WP_067979961.1

3. L-lactate dehydrogenase, EC 1.1.1.27
   L-Lactate + NAD+ <=> H+ + NADH + Pyruvate  (cytosol)
   Genes: WP_067978401.1

4. Pyruvate dehydrogenase, EC 2.3.1.12
   CoA + NAD+ + Pyruvate => Acetyl-CoA + CO2 + NADH  (cytosol)
   Genes: (WP_067978015.1 and WP_067978018.1 and WP_067978020.1) or (WP_067978015.1 and WP_067978018.1 and WP_067978020.1 and WP_067978022.1)

5. Glycine-cleavage complex, EC 1.8.1.4
   NAD+ + Dihydrolipolprotein => H+ + NADH + Lipoylprotein  (cytosol)
   Genes: WP_067978015.1

6. Phosphoglycerate mutase, EC 5.4.2.12
   D-Glycerate 2-phosphate <=> 3-Phospho-D-glycerate  (cytosol)
   Genes: WP_067977287.1 or WP_067977481.1 or WP_067977502.1 or WP_082702102.1

7. Phosphoglycerate kinase, EC 2.7.2.3
   3-Phospho-D-glycerate + ATP <=> 3-Phospho-D-glyceroyl phosphate + ADP  (cytosol)
   Genes: WP_067977507.1

8. Glyceraldehyde-3-phosphate dehydrogenase, EC 1.2.1.59
   Glyceraldehyde 3-phosphate + NAD+ + Phosphate <=> 3-Phospho-D-glyceroyl phosphate + H+ + NADH  (cytosol)
   Genes: WP_067977510.1

9. Fructose-bisphosphate aldolase, EC 4.1.2.13
   D-Fructose 1,6-bisphosphate <=> Dihydroxyacetone phosphate + Glyceraldehyde 3-phosphate  (cytosol)
   Genes: WP_067978501.1

10. Triose-phosphate isomerase, EC 5.3.1.1
   Dihydroxyacetone phosphate <=> Glyceraldehyde 3-phosphate  (cytosol)
   Genes: WP_067977505.1

11. Fructose-bisphosphatase, EC 3.1.3.11
   D-Fructose 1,6-bisphosphate + H2O => D-Fructose 6-phosphate + Phosphate  (cytosol)
   Genes: WP_067977484.1

12. Phosphofructokinase, EC 2.7.1.11
   ATP + D-Fructose 6-phosphate => ADP + D-Fructose 1,6-bisphosphate + H+  (cytosol)
   Genes: WP_067979958.1

13. Glucose-6-phosphate isomerase, EC 5.3.1.9
   D-Glucose 6-phosphate <=> D-Fructose 6-phosphate  (cytosol)
   Genes: WP_067980055.1

14. Glucose-6-phosphate phosphatase, EC 3.1.3.9
   D-Glucose 6-phosphate + H2O => D-Glucose + Phosphate  (cytosol)
   Genes: WP_082702055.1

15. Hexokinase (D-glucose:ATP), EC 2.7.1.2
   ATP + D-Glucose => ADP + D-Glucose 6-phosphate + H+  (cytosol)
   Genes: WP_067977799.1

16. 1,4-alpha-glucan branching enzyme (glycogen -> bglycogen), EC 2.4.1.18
   Glycogen => Branching glycogen  (cytosol)
   Genes: WP_082702017.1

17. Glycogen phosphorylase, EC 2.4.1.1
   Branching glycogen + Phosphate => D-Glucose 1-phosphate  (cytosol)
   Genes: WP_067978691.1

18. Glucose-1-phosphate adenylyltransferase, EC 2.7.7.27
   ATP + D-Glucose 1-phosphate + H+ => ADPglucose + Diphosphate  (cytosol)
   Genes: WP_067977455.1 or WP_067977456.1 or WP_067979162.1

19. Glycogen synthase (ADPGlc), EC 2.4.1.21
   ADPglucose => ADP + Glycogen + H+  (cytosol)
   Genes: WP_067977454.1 or WP_067980479.1

20. Glycogen phosphorylase
   Glycogen + Phosphate => D-Glucose 1-phosphate  (cytosol)
   Genes: WP_067978691.1 or WP_082702017.1

Subsystem: Glycolysis / Gluconeogenesis